Benzoate degradation - Leptospira interrogans serovar Copenhageni
KEGG pathway lic00362
Organism: Leptospira interrogans serovar Copenhageni (Prokaryotes > Bacteria > Spirochaetota > Leptospira)
The steps and any description are KEGG's general ones. This genome's genes are matched to them by orthology.
Class: Metabolism > Xenobiotics biodegradation and metabolism

Reactions:
- 2-Hydroxymuconate <=> gamma-Oxalocrotonate (R03966, EC 5.3.2.6). Catalysed by 4-oxalocrotonate tautomerase: LIC_11585.
- 3-Oxoadipyl-CoA => Succinyl-CoA + Acetyl-CoA. Succinyl-CoA + Acetyl-CoA <=> CoA + 3-Oxoadipyl-CoA (R00829, EC 2.3.1.16). Catalysed by acetyl-CoA acyltransferase: erg10 (LIC_11311), LIC_13279.
- 3-Oxopimeloyl-CoA => Glutaryl-CoA. 3-Oxopimeloyl-CoA + CoA <=> Glutaryl-CoA + Acetyl-CoA (R05586, EC 2.3.1.16). Catalysed by acetyl-CoA acyltransferase: erg10, LIC_13279.
- Acetoacetyl-CoA => Acetyl-CoA. 2 Acetyl-CoA <=> CoA + Acetoacetyl-CoA (R00238, EC 2.3.1.16, 2.3.1.9). Catalysed by acetyl-CoA C-acetyltransferase: LIC_10974, LIC_13301; acetyl-CoA acyltransferase: erg10, LIC_13279.

Compounds on the reference map, across all species:
Pyruvate; Acetyl-CoA; Oxaloacetate; Acetaldehyde; Catechol; Succinyl-CoA; Phenol; 4-Hydroxybenzoate; Benzoate; 2,3-Dihydroxybenzoate; 3,4-Dihydroxybenzoate; Acetoacetyl-CoA; Benzoyl-CoA; Glutaryl-CoA; Hydroquinone; 3-Hydroxybenzoate; 2-Hydroxy-2,4-pentadienoate; 2,5-Dihydroxybenzoate; 2-Hydroxymuconate semialdehyde; 3-Oxoadipate; Crotonoyl-CoA; Pimeloyl-CoA; (S)-3-Hydroxybutanoyl-CoA; 3-Carboxy-cis,cis-muconate; 2-Carboxy-2,5-dihydro-5-oxofuran-2-acetate; Benzene; Resorcinol; 2-Maleylacetate; 3-Oxoadipyl-CoA; Glutaconyl-1-CoA; cis,cis-Muconate; 2-Hydroxymuconate; 4-Methoxybenzoate; Benzene-1,2,4-triol; 4-Hydroxybenzoyl-CoA; gamma-Oxalocrotonate; 2-Oxo-2,3-dihydrofuran-5-acetate; 4-Hydroxy-2-oxopentanoate; 2-Pyrone-4,6-dicarboxylate; 3-Hydroxy-cis,cis-muconate; 4-Oxocyclohexanecarboxylate; cis-1,2-Dihydrobenzene-1,2-diol; 4-Carboxy-4-hydroxy-2-oxoadipate; (1E,3E)-4-Hydroxybuta-1,3-diene-1,2,4-tricarboxylate; trans-4-Hydroxycyclohexanecarboxylate; (1E)-4-Oxobut-1-ene-1,2,4-tricarboxylate; 3-Carboxy-2-hydroxymuconate semialdehyde; 4-Carboxy-2-hydroxymuconate semialdehyde; 3-Carboxy-2,5-dihydro-5-oxofuran-2-acetate; 2-Hydroxy-2-hydropyrone-4,6-dicarboxylate; Parapyruvate; 4-Methylene-2-oxoglutarate; (1R,6S)-1,6-Dihydroxycyclohexa-2,4-diene-1-carboxylate; Cyclohexa-1,5-diene-1-carbonyl-CoA; 2-Aminobenzenesulfonate; 3-Sulfocatechol; 3-Hydroxypimeloyl-CoA; 3-Oxopimeloyl-CoA; 6-Carboxyhex-2-enoyl-CoA; 6-Hydroxycyclohex-1-ene-1-carbonyl-CoA; Cyclohexa-2,5-diene-1-carbonyl-CoA; Cyclohexa-1,4-diene-1-carbonyl-CoA; Cyclohex-1-ene-1-carbonyl-CoA; 2-Hydroxycyclohexane-1-carbonyl-CoA; 2-Oxocyclohexane-1-carbonyl-CoA; 6-Oxocyclohex-1-ene-1-carbonyl-CoA; Cyclohexane-1-carboxylate; Cyclohexane-1-carbonyl-CoA; 5-Carboxy-2-pentenoyl-CoA; (S)-5-Oxo-2,5-dihydrofuran-2-acetate; 3,4-Didehydroadipyl-CoA; 3,4-Didehydroadipyl-CoA semialdehyde; 2,3-Epoxy-2,3-dihydrobenzoyl-CoA; 2,6-Dihydroxybenzoate; cis-4-Hydroxycyclohexane-1-carboxylate; 4-Oxocyclohex-2-ene-1-carboxylate; 4-Oxocyclohex-2,5-dienecarboxylate

Related pathways:
- Glycolysis / Gluconeogenesis; Citrate cycle (TCA cycle); Tyrosine metabolism; Phenylalanine metabolism; Aminobenzoate degradation; Folate biosynthesis
